Biotin metabolism - Poseidonibacter lekithochrous
KEGG pathway alk00780
Organism: Poseidonibacter lekithochrous (Prokaryotes > Bacteria > Campylobacterota > Poseidonibacter)
Derived from the reference map by orthology, which does not show that the pathway is active here.
Class: Metabolism > Metabolism of cofactors and vitamins

[Biotin biosynthesis, pimeloyl-ACP/CoA => biotin (module M00123, complete in this genome)]
1) Pimeloyl-[acyl-carrier protein] => 8-Amino-7-oxononanoate. Pimeloyl-[acyl-carrier protein] + L-Alanine <=> 8-Amino-7-oxononanoate + Acyl-carrier protein + CO2 (R10124, EC 2.3.1.47). Catalysed by 8-amino-7-oxononanoate synthase: bioF (ALEK_3076).
2) New starting compound: Pimeloyl-CoA => 8-Amino-7-oxononanoate. Pimeloyl-CoA + L-Alanine <=> 8-Amino-7-oxononanoate + CoA + CO2 (R03210, EC 2.3.1.47). Catalysed by 8-amino-7-oxononanoate synthase: bioF.
3) 8-Amino-7-oxononanoate => 7,8-Diaminononanoate. S-Adenosyl-L-methionine + 8-Amino-7-oxononanoate <=> S-Adenosyl-4-methylthio-2-oxobutanoate + 7,8-Diaminononanoate (R03231, EC 2.6.1.62). Catalysed by adenosylmethionine---8-amino-7-oxononanoate aminotransferase: bioA (ALEK_2713).
4) 7,8-Diaminononanoate => Dethiobiotin. ATP + 7,8-Diaminononanoate + CO2 <=> ADP + Orthophosphate + Dethiobiotin (R03182, EC 6.3.3.3). Catalysed by dethiobiotin synthetase: bioD (ALEK_2811).
5) Dethiobiotin => Biotin. Dethiobiotin + Sulfur donor + 2 S-Adenosyl-L-methionine + 2 e- + 2 H+ <=> Biotin + 2 L-Methionine + 2 5'-Deoxyadenosine (R01078, EC 2.8.1.6). Catalysed by biotin synthase: bioB (ALEK_3291).

[Pimeloyl-ACP biosynthesis, BioC-BioH pathway, malonyl-ACP => pimeloyl-ACP (module M00572, partly present)]
1) Malonyl-[acyl-carrier protein] => Malonyl-[acp] methyl ester. S-Adenosyl-L-methionine + Malonyl-[acyl-carrier protein] <=> S-Adenosyl-L-homocysteine + Malonyl-[acp] methyl ester (R09543, EC 2.1.1.197). Catalysed by malonyl-CoA O-methyltransferase: ALEK_3378.
2) Malonyl-[acp] methyl ester => 3-Ketoglutaryl-[acp] methyl ester. Malonyl-[acp] methyl ester + Malonyl-[acyl-carrier protein] <=> 3-Ketoglutaryl-[acp] methyl ester + CO2 + Acyl-carrier protein (R10115, EC 2.3.1.179, 2.3.1.41). Catalysed by 3-oxoacyl-[acyl-carrier-protein] synthase I: ALEK_0258, ALEK_0272; 3-oxoacyl-[acyl-carrier-protein] synthase II: fabF (ALEK_0447).
3) 3-Ketoglutaryl-[acp] methyl ester => 3-Hydroxyglutaryl-[acp] methyl ester. 3-Ketoglutaryl-[acp] methyl ester + NADPH + H+ <=> 3-Hydroxyglutaryl-[acp] methyl ester + NADP+ (R10116, EC 1.1.1.100). Catalysed by 3-oxoacyl-[acyl-carrier protein] reductase: ALEK_0266, fabG (ALEK_0449).
4) 3-Hydroxyglutaryl-[acp] methyl ester => Enoylglutaryl-[acp] methyl ester. 3-Hydroxyglutaryl-[acp] methyl ester <=> Enoylglutaryl-[acp] methyl ester + H2O (R10117, EC 4.2.1.59). Catalysed by 3-hydroxyacyl-[acyl-carrier-protein] dehydratase: ALEK_0270, fabZ (ALEK_3340).
5) Enoylglutaryl-[acp] methyl ester => Glutaryl-[acp] methyl ester. Enoylglutaryl-[acp] methyl ester + NADPH + H+ <=> Glutaryl-[acp] methyl ester + NADP+ (R10118, EC 1.3.1.10). Catalysed by enoyl-[acyl-carrier protein] reductase I: fabI (ALEK_0325).
6) Glutaryl-[acp] methyl ester => 3-Ketopimeloyl-[acp] methyl ester. Glutaryl-[acp] methyl ester + Malonyl-[acyl-carrier protein] <=> 3-Ketopimeloyl-[acp] methyl ester + CO2 + Acyl-carrier protein (R10119, EC 2.3.1.179, 2.3.1.41). Catalysed by 3-oxoacyl-[acyl-carrier-protein] synthase I: ALEK_0258, ALEK_0272; 3-oxoacyl-[acyl-carrier-protein] synthase II: fabF.
7) 3-Ketopimeloyl-[acp] methyl ester => 3-Hydroxypimeloyl-[acp] methyl ester. 3-Ketopimeloyl-[acp] methyl ester + NADPH + H+ <=> 3-Hydroxypimeloyl-[acp] methyl ester + NADP+ (R10120, EC 1.1.1.100). Catalysed by 3-oxoacyl-[acyl-carrier protein] reductase: ALEK_0266, fabG.
8) 3-Hydroxypimeloyl-[acp] methyl ester => Enoylpimeloyl-[acp] methyl ester. 3-Hydroxypimeloyl-[acp] methyl ester <=> Enoylpimeloyl-[acp] methyl ester + H2O (R10121, EC 4.2.1.59). Catalysed by 3-hydroxyacyl-[acyl-carrier-protein] dehydratase: ALEK_0270, fabZ.
9) Enoylpimeloyl-[acp] methyl ester => Pimeloyl-[acyl-carrier protein] methyl ester. Enoylpimeloyl-[acp] methyl ester + NADPH + H+ <=> Pimeloyl-[acyl-carrier protein] methyl ester + NADP+ (R10122, EC 1.3.1.10). Catalysed by enoyl-[acyl-carrier protein] reductase I: fabI.
10) Pimeloyl-[acyl-carrier protein] methyl ester => Pimeloyl-[acyl-carrier protein]. Reaction R09725. No gene is listed for this step.

[Further reactions]
* 8-Amino-7-(carboxyamino)nonanoate => Dethiobiotin. 8-Amino-7-(carboxyamino)nonanoate + ATP <=> Dethiobiotin + ADP + Orthophosphate (R12934, EC 6.3.3.3). Catalysed by dethiobiotin synthetase: bioD.
* Biotin => Biotinyl-5'-AMP. ATP + Biotin <=> Diphosphate + Biotinyl-5'-AMP (R01074, EC 6.3.4.15). Catalysed by BirA family transcriptional regulator, biotin operon repressor / biotin---[acetyl-CoA-carboxylase] ligase: birA (ALEK_2672).
* Biotinyl-5'-AMP => Holo-[carboxylase]. Biotinyl-5'-AMP + Apo-[carboxylase] <=> AMP + Holo-[carboxylase] (R05145, EC 6.3.4.15). Catalysed by BirA family transcriptional regulator, biotin operon repressor / biotin---[acetyl-CoA-carboxylase] ligase: birA.

[Modules complete in this genome]
* Biotin biosynthesis, pimeloyl-ACP/CoA => biotin (M00123)
